EMBL GEMs Bacillus dielmoensis: Oxidative Phosphorylation
Organism: Bacillus dielmoensis
21 reactions and 20 genes.
The model file names no subsystems; reactions are grouped by the subsystem or pathway that their identifiers have in BiGG, VMH, KEGG or MetaCyc, so a group may be only a fragment of its pathway.

- 2 H+ [cytosol] + Ubiquinone-8 [cytosol] + Formate [periplasm] -> Ubiquinol-8 [cytosol] + CO2 [periplasm] + H+ [periplasm]. Formate dehydrogenase (quinone-8) (periplasm), encoded by WP_042463730.1 and WP_042463733.1.
- Glycerol 3-phosphate + Ubiquinone-8 -> Dihydroxyacetone phosphate + Ubiquinol-8 in the cytosol. Glycerol-3-phosphate dehydrogenase (ubiquinone-8), encoded by WP_042461559.1.
- Ubiquinone-8 [cytosol] + D-Glucose [periplasm] + H2O [periplasm] -> Ubiquinol-8 [cytosol] + D-Gluconate [periplasm] + H+ [periplasm]. Glucose dehydrogenase (ubiquinone-8 as acceptor) (periplasm), encoded by WP_042454232.1 or WP_042463757.1.
- L-Lactate + Ubiquinone-8 -> Pyruvate + Ubiquinol-8 in the cytosol. L-Lactate dehydrogenase (ubiquinone) (EC 1.1.2.3), encoded by WP_042462381.1 and WP_042462383.1 and WP_042462385.1.
- H2O + Pyruvate + Ubiquinone-8 -> Acetate + CO2 + Ubiquinol-8 in the cytosol. Pyruvate oxidase, encoded by WP_042454104.1.
- H+ + NADH + Ubiquinone-8 -> NAD+ + Ubiquinol-8 in the cytosol. NADH dehydrogenase (ubiquinone-8 ), encoded by WP_042457071.1 or WP_042463505.1.
- H+ + NADPH + Ubiquinone-8 -> NADP+ + Ubiquinol-8 in the cytosol. NADPH Quinone Reductase (Ubiquinone-8), encoded by WP_042461500.1.
- 5 H+ + 3 NADH + Nitrite -> 2 H2O + 3 NAD+ + Ammonium in the cytosol. Nitrite Reductase (NADH) (EC 1.7.1.4), encoded by WP_042460168.1 and WP_042460503.1.
- H+ + NADPH + Oxidized thioredoxin -> NADP+ + Reduced thioredoxin in the cytosol. Thioredoxin reductase (NADPH) (EC 1.8.1.9), encoded by WP_042461079.1 or WP_042461183.1 or WP_042462922.1 or WP_042464117.1.
- Ubiquinol-8 [cytosol] + Trithionate [extracellular space] -> 4 H+ [cytosol] + Ubiquinone-8 [cytosol] + Sulfite [extracellular space] + Thiosulfate [extracellular space]. Trithionate Reductase, no gene assigned.
- L-Carnitine + Crotonobetainyl-CoA <-> L-Carnitinyl-CoA + Crotonobetaine in the cytosol. Crotonobetainyl-CoA: carnitine CoA transferase (EC 2.8.3.21), no gene assigned.
- L-Carnitinyl-CoA <-> Crotonobetainyl-CoA + H2O in the cytosol. Carnityl-CoA dehydratse (EC 4.2.1.149), encoded by WP_042463174.1.
- 2-Demethylmenaquinol 8 [cytosol] + Dimethyl sulfoxide [extracellular space] -> 2-Demethylmenaquinone 8 [cytosol] + Dimethyl sulfide [extracellular space] + H2O [extracellular space]. Dimethyl sulfoxide reductase (Demethylmenaquinol 8), no gene assigned.
- 2-Demethylmenaquinone 8 + Glycerol 3-phosphate -> 2-Demethylmenaquinol 8 + Dihydroxyacetone phosphate in the cytosol. Glycerol-3-phosphate dehydrogenase (demethylmenaquinone-8) (EC 1.1.99.5), encoded by WP_042461559.1.
- 2-Demethylmenaquinone 8 + H+ + NADH -> 2-Demethylmenaquinol 8 + NAD+ in the cytosol. NADH dehydrogenase (demethylmenaquinone-8 & 0 protons), encoded by WP_042457071.1.
- 2 H+ [cytosol] + Menaquinone 8 [cytosol] + Formate [periplasm] -> Menaquinol 8 [cytosol] + CO2 [periplasm] + H+ [periplasm]. Formate Dehydrogenase (menaquinone-8) (periplasm), encoded by WP_042463730.1 and WP_042463733.1.
- Menaquinol 8 [cytosol] + Trithionate [periplasm] -> 4 H+ [cytosol] + Menaquinone 8 [cytosol] + Sulfite [periplasm] + Thiosulfate [periplasm]. Trithionate Reductase, no gene assigned.
- Glycerol 3-phosphate + Menaquinone 8 -> Dihydroxyacetone phosphate + Menaquinol 8 in the cytosol. Glycerol-3-phosphate dehydrogenase (menaquinone-8), encoded by WP_042461559.1.
- L-Lactate + Menaquinone 8 -> Menaquinol 8 + Pyruvate in the cytosol. L-Lactate dehydrogenase (menaquinone) (EC 1.1.2.3), encoded by WP_042462381.1 and WP_042462383.1 and WP_042462385.1.
- H+ + Menaquinone 8 + NADH -> Menaquinol 8 + NAD+ in the cytosol. NADH dehydrogenase (menaquinone-8 & 0 protons), encoded by WP_042457071.1 or WP_042457158.1.
- H+ + Menaquinone 8 + NADPH -> Menaquinol 8 + NADP+ in the cytosol. NADPH Quinone Reductase (Menaquinone-8), encoded by WP_042457158.1.

Genes: WP_042463174.1, WP_042463730.1, WP_042463733.1, WP_042461559.1, WP_042454232.1, WP_042463757.1, WP_042462381.1, WP_042462383.1, WP_042462385.1, WP_042457071.1, WP_042457158.1, WP_042463505.1, WP_042461500.1, WP_042460168.1, WP_042460503.1, WP_042454104.1, WP_042461079.1, WP_042461183.1, WP_042462922.1, WP_042464117.1